hexaprenyl diphosphate biosynthesis

Organism: Brassica oleracea var. oleracea
Source: Boleracea_oleraceaCyc enzyme list, placed on PMN pathways by enzyme name (computationally predicted pathway/genome database)

Reaction steps:
1. (2E,6E)-farnesyl diphosphate + 3 3-methylbut-3-en-1-yl diphosphate => all-trans-hexaprenyl diphosphate + 3 diphosphate (EC 2.5.1.83; TRANS-PENTAPRENYLTRANSFERASE-RXN)
   enzyme: hexaprenyl-diphosphate synthase, encoded by Bo5g022380, Bo6g122080

Genes (2): Bo5g022380, Bo6g122080

Identifier: HEXPPSYN-PWY
Pathway class: All-trans Polyprenyl Diphosphate Biosynthesis
Linked pathways: (2E,6E)-farnesyl diphosphate -> trans, trans-farnesyl diphosphate biosynthesis -> superpathway of ergosterol biosynthesis I; all-trans-hexaprenyl diphosphate -> ubiquinol-6 biosynthesis from 4-hydroxybenzoate (eukaryotic) -> ubiquinol-6 biosynthesis from 4-aminobenzoate (yeast)
Evidence in the reference record: computational

Summary (from the reference record of this pathway):
In this pathway multiple units of isopentenyl diphosphate (IPP) undergo a series of polymerizations to form a polyisoprenoid chain.

The sequential addition of isoprenyl units to (2E,6E)-farnesyl diphosphate is performed by polyprenyl diphosphate synthase enzymes such as the Escherichia coli enzyme octaprenyl diphosphate synthase.

Additional isoprenoid units are added to a maximal length that is determined by the specific enzyme. Most organisms generate polyprenyl chains of predominantly one length. Once completed, the polyprenyl chain is incorporated into other molecules, such as quinones. The enzyme that attaches the polyprenyl chain to the quinone precursor molecule does not have a preference towards a particular length. Thus, the length of the polyprenyl chain in the mature quinone molecule is determined by the predominant polyprenyl diphosphate synthase enzyme of the organism.

In most organisms there is one type of a predominant quinone, with a specific polyprenyl chain length. However, most organisms also have minor amounts of quinones with a different polyprenyl chain length. Quinones that contain a chain of 6 isoprenyl units are not common in bacteria, although they are quite common in yeast. Among the bacteria whose primary quinone contains a 6-isoprenyl chain are members of the Gram-negative genera Helicobacter pylori [PMID 8674971], Capnocytophaga and Desulfovibrio, as well as some members of the Gram-positive genus Staphylococcus. For a review detailing the polyprenyl chain length distribution in different bacteria, see [PMID 7022156].

In Saccharomyces cerevisiae the initial addition of two isoprenyl units to form (2E,6E)-farnesyl diphosphate is catalyzed by farnesyl diphosphate synthase, encoded by FPP1. An additional unit is added by farnesyltranstransferase (encoded by BTS1), resulting in formation of geranylgeranyl diphosphate. The last enzyme in this pathway is hexaprenyl diphosphate synthase (encoded by COQ1), which adds additional isoprenoid units to a maximal length of 6 units. When yeast COQ1 mutants are complemented with homologs from other organisms, ubiquinone biosynthesis is restored, but the tail lenghth of the quinone depends on the source of the enzyme [PMID 9324242].
